A KEGG organism pathway
Organism: Scomber scombrus (Atlantic mackerel) (Eukaryotes > Animals > Fishes > other Teleostei)
Projected from a reference pathway through KEGG orthologs, so not all of it need apply to this organism.

## Reaction sequence 1
(1) Acyl-CoA + Acetyl-CoA => 3-Oxoacyl-CoA. Acyl-CoA + Acetyl-CoA <=> CoA + 3-Oxoacyl-CoA (R00391, EC 2.3.1.16). Catalysed by acetyl-CoA acyltransferase 2: acaa2 (133979093); acetyl-CoA acyltransferase: hadhb (133997436).
(2) 3-Oxoacyl-CoA <=> (3S)-3-Hydroxyacyl-CoA. (3S)-3-Hydroxyacyl-CoA + NAD+ <=> 3-Oxoacyl-CoA + NADH + H+ (R01778, EC 1.1.1.211, 1.1.1.35). Catalysed by 3-hydroxyacyl-CoA dehydrogenase: hadh (133990713); enoyl-CoA hydratase / long-chain 3-hydroxyacyl-CoA dehydrogenase: hadhab (134001066).
(3) (3S)-3-Hydroxyacyl-CoA <=> trans-2,3-Dehydroacyl-CoA. (3S)-3-Hydroxyacyl-CoA <=> trans-2,3-Dehydroacyl-CoA + H2O (R02685, EC 4.2.1.17). Catalysed by enoyl-CoA hydratase: echs1 (133991665); enoyl-CoA hydratase / long-chain 3-hydroxyacyl-CoA dehydrogenase: hadhab.
(4) trans-2,3-Dehydroacyl-CoA => Acyl-CoA. Acyl-CoA + NADP+ <=> trans-2,3-Dehydroacyl-CoA + NADPH + H+ (R07162, EC 1.3.1.38). Catalysed by mitochondrial enoyl-[acyl-carrier protein] reductase / trans-2-enoyl-CoA reductase: mecr (133984044).
(5) From the substrate of step 1: Butanoyl-CoA + Acetyl-CoA => 3-Oxohexanoyl-CoA. Acetyl-CoA + Butanoyl-CoA <=> CoA + 3-Oxohexanoyl-CoA (R01177, EC 2.3.1.16). Catalysed by acetyl-CoA acyltransferase 2: acaa2; acetyl-CoA acyltransferase: hadhb.
(6) 3-Oxohexanoyl-CoA <=> (S)-Hydroxyhexanoyl-CoA. (S)-Hydroxyhexanoyl-CoA + NAD+ <=> 3-Oxohexanoyl-CoA + NADH + H+ (R04748, EC 1.1.1.211, 1.1.1.35). Catalysed by 3-hydroxyacyl-CoA dehydrogenase: hadh; enoyl-CoA hydratase / long-chain 3-hydroxyacyl-CoA dehydrogenase: hadhab.
(7) (S)-Hydroxyhexanoyl-CoA <=> trans-Hex-2-enoyl-CoA. (S)-Hydroxyhexanoyl-CoA <=> trans-Hex-2-enoyl-CoA + H2O (R04749, EC 4.2.1.17). Catalysed by enoyl-CoA hydratase: echs1; enoyl-CoA hydratase / long-chain 3-hydroxyacyl-CoA dehydrogenase: hadhab.
(8) trans-Hex-2-enoyl-CoA => Hexanoyl-CoA. trans-Hex-2-enoyl-CoA + NADPH + H+ <=> Hexanoyl-CoA + NADP+ (R06985, EC 1.3.1.38). Catalysed by mitochondrial enoyl-[acyl-carrier protein] reductase / trans-2-enoyl-CoA reductase: mecr.
(9) Hexanoyl-CoA + Acetyl-CoA => 3-Oxooctanoyl-CoA. Hexanoyl-CoA + Acetyl-CoA <=> CoA + 3-Oxooctanoyl-CoA (R04747, EC 2.3.1.16). Catalysed by acetyl-CoA acyltransferase 2: acaa2; acetyl-CoA acyltransferase: hadhb.
(10) 3-Oxooctanoyl-CoA <=> (S)-3-Hydroxyoctanoyl-CoA. (S)-3-Hydroxyoctanoyl-CoA + NAD+ <=> 3-Oxooctanoyl-CoA + NADH + H+ (R04745, EC 1.1.1.211, 1.1.1.35). Catalysed by 3-hydroxyacyl-CoA dehydrogenase: hadh; enoyl-CoA hydratase / long-chain 3-hydroxyacyl-CoA dehydrogenase: hadhab.
(11) (S)-3-Hydroxyoctanoyl-CoA <=> trans-Oct-2-enoyl-CoA. (S)-3-Hydroxyoctanoyl-CoA <=> trans-Oct-2-enoyl-CoA + H2O (R04746, EC 4.2.1.17). Catalysed by enoyl-CoA hydratase: echs1; enoyl-CoA hydratase / long-chain 3-hydroxyacyl-CoA dehydrogenase: hadhab.
(12) trans-Oct-2-enoyl-CoA => Octanoyl-CoA. Octanoyl-CoA + NADP+ <=> trans-Oct-2-enoyl-CoA + NADPH + H+ (R03776, EC 1.3.1.38). Catalysed by mitochondrial enoyl-[acyl-carrier protein] reductase / trans-2-enoyl-CoA reductase: mecr.
(13) Octanoyl-CoA + Acetyl-CoA => 3-Oxodecanoyl-CoA. Octanoyl-CoA + Acetyl-CoA <=> CoA + 3-Oxodecanoyl-CoA (R03778, EC 2.3.1.16). Catalysed by acetyl-CoA acyltransferase 2: acaa2; acetyl-CoA acyltransferase: hadhb.
(14) 3-Oxodecanoyl-CoA <=> (S)-Hydroxydecanoyl-CoA. (S)-Hydroxydecanoyl-CoA + NAD+ <=> 3-Oxodecanoyl-CoA + NADH + H+ (R04743, EC 1.1.1.211, 1.1.1.35). Catalysed by 3-hydroxyacyl-CoA dehydrogenase: hadh; enoyl-CoA hydratase / long-chain 3-hydroxyacyl-CoA dehydrogenase: hadhab.
(15) (S)-Hydroxydecanoyl-CoA <=> trans-Dec-2-enoyl-CoA. (S)-Hydroxydecanoyl-CoA <=> trans-Dec-2-enoyl-CoA + H2O (R04744, EC 4.2.1.17). Catalysed by enoyl-CoA hydratase: echs1; enoyl-CoA hydratase / long-chain 3-hydroxyacyl-CoA dehydrogenase: hadhab.
(16) trans-Dec-2-enoyl-CoA => Decanoyl-CoA. Decanoyl-CoA + NADP+ <=> trans-Dec-2-enoyl-CoA + NADPH + H+ (R04753, EC 1.3.1.38). Catalysed by mitochondrial enoyl-[acyl-carrier protein] reductase / trans-2-enoyl-CoA reductase: mecr.
(17) Decanoyl-CoA + Acetyl-CoA => 3-Oxododecanoyl-CoA. Decanoyl-CoA + Acetyl-CoA <=> CoA + 3-Oxododecanoyl-CoA (R04742, EC 2.3.1.16). Catalysed by acetyl-CoA acyltransferase 2: acaa2; acetyl-CoA acyltransferase: hadhb.
(18) 3-Oxododecanoyl-CoA <=> (S)-3-Hydroxydodecanoyl-CoA. (S)-3-Hydroxydodecanoyl-CoA + NAD+ <=> 3-Oxododecanoyl-CoA + NADH + H+ (R04741, EC 1.1.1.211, 1.1.1.35). Catalysed by 3-hydroxyacyl-CoA dehydrogenase: hadh; enoyl-CoA hydratase / long-chain 3-hydroxyacyl-CoA dehydrogenase: hadhab.
(19) (S)-3-Hydroxydodecanoyl-CoA <=> 2-trans-Dodecenoyl-CoA. (S)-3-Hydroxydodecanoyl-CoA <=> 2-trans-Dodecenoyl-CoA + H2O (R04170, EC 4.2.1.17). Catalysed by enoyl-CoA hydratase: echs1; enoyl-CoA hydratase / long-chain 3-hydroxyacyl-CoA dehydrogenase: hadhab.
(20) 2-trans-Dodecenoyl-CoA => Lauroyl-CoA. Lauroyl-CoA + NADP+ <=> 2-trans-Dodecenoyl-CoA + NADPH + H+ (R03856, EC 1.3.1.38). Catalysed by mitochondrial enoyl-[acyl-carrier protein] reductase / trans-2-enoyl-CoA reductase: mecr.
(21) Lauroyl-CoA + Acetyl-CoA => 3-Oxotetradecanoyl-CoA. Lauroyl-CoA + Acetyl-CoA <=> CoA + 3-Oxotetradecanoyl-CoA (R03858, EC 2.3.1.16). Catalysed by acetyl-CoA acyltransferase 2: acaa2; acetyl-CoA acyltransferase: hadhb.
(22) 3-Oxotetradecanoyl-CoA <=> (S)-3-Hydroxytetradecanoyl-CoA. (S)-3-Hydroxytetradecanoyl-CoA + NAD+ <=> 3-Oxotetradecanoyl-CoA + NADH (R04739, EC 1.1.1.211, 1.1.1.35). Catalysed by 3-hydroxyacyl-CoA dehydrogenase: hadh; enoyl-CoA hydratase / long-chain 3-hydroxyacyl-CoA dehydrogenase: hadhab.
(23) (S)-3-Hydroxytetradecanoyl-CoA <=> trans-Tetradec-2-enoyl-CoA. (S)-3-Hydroxytetradecanoyl-CoA <=> trans-Tetradec-2-enoyl-CoA + H2O (R04740, EC 4.2.1.17). Catalysed by enoyl-CoA hydratase: echs1; enoyl-CoA hydratase / long-chain 3-hydroxyacyl-CoA dehydrogenase: hadhab.
(24) trans-Tetradec-2-enoyl-CoA => Tetradecanoyl-CoA. Tetradecanoyl-CoA + NADP+ <=> trans-Tetradec-2-enoyl-CoA + NADPH + H+ (R03989, EC 1.3.1.38). Catalysed by mitochondrial enoyl-[acyl-carrier protein] reductase / trans-2-enoyl-CoA reductase: mecr.
(25) Tetradecanoyl-CoA + Acetyl-CoA => 3-Oxopalmitoyl-CoA. Tetradecanoyl-CoA + Acetyl-CoA <=> CoA + 3-Oxopalmitoyl-CoA (R03991, EC 2.3.1.16). Catalysed by acetyl-CoA acyltransferase 2: acaa2; acetyl-CoA acyltransferase: hadhb.
(26) 3-Oxopalmitoyl-CoA <=> (S)-3-Hydroxyhexadecanoyl-CoA. (S)-3-Hydroxyhexadecanoyl-CoA + NAD+ <=> 3-Oxopalmitoyl-CoA + NADH + H+ (R04737, EC 1.1.1.211, 1.1.1.35). Catalysed by 3-hydroxyacyl-CoA dehydrogenase: hadh; enoyl-CoA hydratase / long-chain 3-hydroxyacyl-CoA dehydrogenase: hadhab.
(27) (S)-3-Hydroxyhexadecanoyl-CoA <=> trans-Hexadec-2-enoyl-CoA. (S)-3-Hydroxyhexadecanoyl-CoA <=> trans-Hexadec-2-enoyl-CoA + H2O (R04738, EC 4.2.1.17). Catalysed by enoyl-CoA hydratase: echs1; enoyl-CoA hydratase / long-chain 3-hydroxyacyl-CoA dehydrogenase: hadhab.
(28) trans-Hexadec-2-enoyl-CoA => Palmitoyl-CoA. Palmitoyl-CoA + NADP+ <=> trans-Hexadec-2-enoyl-CoA + NADPH + H+ (R01278, EC 1.3.1.38). Catalysed by mitochondrial enoyl-[acyl-carrier protein] reductase / trans-2-enoyl-CoA reductase: mecr.

## Further reactions
- Palmitoyl-CoA => Hexadecanoic acid. Palmitoyl-CoA + H2O <=> CoA + Hexadecanoic acid (R01274, EC 3.1.2.2, 3.1.2.22). Catalysed by acyl-coenzyme A thioesterase 1/2/4: 133981662, 133981819, 133990078, 133990793, 133990794, 133990984, 133991023, 133991039, acot20 (133997722); palmitoyl-protein thioesterase: 133983250, 133983565, ppt1 (133996098), ppt2b (133996118); acyl-coenzyme A thioesterase 7: acot7 (133987810).
- Malonyl-CoA + Very-long-chain acyl-CoA => Very-long-chain 3-oxoacyl-CoA. Very-long-chain acyl-CoA + Malonyl-CoA <=> Very-long-chain 3-oxoacyl-CoA + CO2 + CoA (R10825, EC 2.3.1.199). Catalysed by elongation of very long chain fatty acids protein 6: elovl6 (133986267), 134003325; elongation of very long chain fatty acids protein 5: elovl5 (133991677); elongation of very long chain fatty acids protein 1: elovl1b (133984356), elovl1a (133990591); elongation of very long chain fatty acids protein 4: elovl4a (133982855), elovl8b (133984594), elovl8a (133990742), 133997200; elongation of very long chain fatty acids protein 7: 133978933.
- Very-long-chain 3-oxoacyl-CoA => Very-long-chain (3R)-3-hydroxyacyl-CoA. Very-long-chain (3R)-3-hydroxyacyl-CoA + NADP+ <=> Very-long-chain 3-oxoacyl-CoA + NADPH + H+ (R10826, EC 1.1.1.330). Catalysed by 17beta-estradiol 17-dehydrogenase / very-long-chain 3-oxoacyl-CoA reductase: hsd17b12a (133982183), hsd17b12b (133993460), hsd20b2 (133994401).
- Very-long-chain (3R)-3-hydroxyacyl-CoA => Very-long-chain trans-2,3-dehydroacyl-CoA. Very-long-chain (3R)-3-hydroxyacyl-CoA <=> Very-long-chain trans-2,3-dehydroacyl-CoA + H2O (R10827, EC 4.2.1.134). Catalysed by very-long-chain (3R)-3-hydroxyacyl-CoA dehydratase: hacd3 (133981736), hacd2 (133992785), 133995061, hacd1 (134002485), hacd4 (134005596).
- Very-long-chain trans-2,3-dehydroacyl-CoA => Long-chain acyl-CoA. Very-long-chain acyl-CoA + NADP+ <=> Very-long-chain trans-2,3-dehydroacyl-CoA + NADPH + H+ (R10828, EC 1.3.1.93). Catalysed by very-long-chain enoyl-CoA reductase: tecrb (133987973), tecra (134000288), tecrl2a (134001910).
- Long-chain acyl-CoA => Long-chain fatty acid. Long-chain acyl-CoA + H2O <=> Long-chain fatty acid + CoA (R09450, EC 3.1.2.2). Catalysed by acyl-coenzyme A thioesterase 1/2/4: 133981662, 133981819, 133990078, 133990793, 133990794, 133990984, 133991023, 133991039, acot20; acyl-coenzyme A thioesterase THEM4: them4 (133983622); acyl-coenzyme A thioesterase 7: acot7; acyl-coenzyme A thioesterase MBLAC2: mblac2 (133979242).

This pathway is Fatty acid elongation - Scomber scombrus (Atlantic mackerel).
KEGG pathway ssco00062
Class: Metabolism > Lipid metabolism

## Modules complete in this genome
- Fatty acid elongation in endoplasmic reticulum (M00415)
- Fatty acid elongation in mitochondria (M00085)
